Phosphatidylinositol signaling pathway in Crotophaga sulcirostris

Class: Signal transduction. Proteins placed by automatic annotation (unreviewed entries).

Member. Genes: Inpp4b (CROSUL_R13545, A0A7K5HD95)
  1D-myo-inositol 3,4-bisphosphate + H2O = 1D-myo-inositol 3-phosphate + phosphate [RHEA:43388]
Member. Genes: Inpp4a (CROSUL_R07690, A0A7K5HAC8)
  1D-myo-inositol 3,4-bisphosphate + H2O = 1D-myo-inositol 3-phosphate + phosphate [RHEA:43388]
  1D-myo-inositol 1,3,4-trisphosphate + H2O = 1D-myo-inositol 1,3-bisphosphate + phosphate [RHEA:43392]
